Toll-like receptor signaling pathway - Phytophthora sojae
KEGG pathway psoj04620
Organism: Phytophthora sojae (Eukaryotes > Protists > Stramenopiles > Oomycetes)
The steps and any description are KEGG's general ones. This genome's genes are matched to them by orthology.
Class: Organismal Systems > Immune system

## Genes
* PHYSODRAFT_286362: phosphatidylinositol 3 and 4-kinase-like protein [K00922; EC 2.7.1.153]
* PHYSODRAFT_312415: hypothetical protein [K04371; EC 2.7.11.24]
* PHYSODRAFT_559950: hypothetical protein [K04371; EC 2.7.11.24]
* PHYSODRAFT_560589: hypothetical protein [K04371; EC 2.7.11.24]
* PHYSODRAFT_332191: hypothetical protein [K04427; EC 2.7.11.25]
* PHYSODRAFT_489243: hypothetical protein [K04427; EC 2.7.11.25]
* PHYSODRAFT_499386: hypothetical protein [K04427; EC 2.7.11.25]
* PHYSODRAFT_520072: hypothetical protein [K04427; EC 2.7.11.25]
